Starch and sucrose metabolism in Pontibacter korlensis X14 1T
Subsystem of EMBL GEMs Pontibacter korlensis X14 1T, a genome-scale metabolic model of Pontibacter korlensis X14 1T. It holds 3 reactions and 4 genes.
The model file names no subsystems; reactions are grouped by the subsystem or pathway that their identifiers have in BiGG, VMH, KEGG or MetaCyc, so a group may be only a fragment of its pathway.

1. Beta-glucosidase, EC 3.2.1.74
   H2O + Cellobiose => 2 D-Glucose  (cytosol)
   Genes: WP_046309065.1

2. Alpha glucosidase, EC 3.2.1.20
   H2O + Maltose => 2 D-Glucose  (cytosol)
   Genes: WP_046312393.1 or WP_046313633.1

3. Alpha,alpha-trehalase, EC 3.2.1.28
   H2O + Trehalose => 2 D-Glucose  (extracellular space)
   Genes: WP_046310444.1

Genes: WP_046309065.1, WP_046312393.1, WP_046313633.1, WP_046310444.1